EMBL GEMs Thermosynechococcus elongatus BP 1: Other Amino Acid Metabolism
Organism: Thermosynechococcus elongatus BP 1
3 reactions and 2 genes.
The model file names no subsystems; reactions are grouped by the subsystem or pathway that their identifiers have in BiGG, VMH, KEGG or MetaCyc, so a group may be only a fragment of its pathway.

- Choline + NAD+ → Betaine aldehyde + H+ + NADH in the cytosol. Choline dehydrogenase (EC 1.1.1.1), encoded by NP_681018.1.
- D-Alanine + H2O + O2 → Hydrogen peroxide + Ammonium + Pyruvate in the cytosol. D amino acid oxidase (EC 1.4.3.3), encoded by NP_682843.1.
- L-Alanine + Reduced glutathione → Cys-Gly + 5 L Glutamyl L alanine in the cytosol. G glutamyltransferase (EC 2.3.2.2), no gene assigned.

Genes: NP_681018.1, NP_682843.1